Organism: Ptilorrhoa leucosticta. Proteins placed by automatic annotation (unreviewed entries).

Sub-pathway: phosphatidylcholine from phosphocholine
Step 1 of 2: choline-phosphate cytidylyltransferase (EC 2.7.7.15). Genes: Pcyt1b (PTILEU_R12452, A0A7K8M0J6), Pcyt1a (PTILEU_R05213, A0A7K8MM14)
  phosphocholine + CTP + H(+) = CDP-choline + diphosphate [RHEA:18997]

Not placed at a step:
Member. Genes: Pemt (PTILEU_R11220, A0A7K8MFJ4)
  1,2-di-(9Z-octadecenoyl)-sn-glycero-3-phospho-N,N-dimethylethanolamine + S-adenosyl-L-methionine = 1,2-di-(9Z-octadecenoyl)-sn-glycero-3-phosphocholine + S-adenosyl-L-homocysteine + H(+) [RHEA:70623]
  1,2-di-(9Z,12Z,15Z-octadecatrienoyl)-sn-glycero-3-phosphoethanolamine + S-adenosyl-L-methionine = 1,2-di-(9Z,12Z,15Z-octadecatrienoyl)-sn-glycero-3-phospho-N-methylethanolamine + S-adenosyl-L-homocysteine + H(+) [RHEA:70751]
  1-hexadecanoyl-2-(4Z,7Z,10Z,13Z,16Z,19Z-docosahexaenoyl)-sn-glycero-3-phospho-N,N-dimethylethanolamine + S-adenosyl-L-methionine = 1-hexadecanoyl-2-(4Z,7Z,10Z,13Z,16Z,19Z-docosahexaenoyl)-sn-glycero-3-phosphocholine + S-adenosyl-L-homocysteine + H(+) [RHEA:70771]
  1,2-di-(9Z,12Z,15Z-octadecatrienoyl)-sn-glycero-3-phospho-N,N-dimethylethanolamine + S-adenosyl-L-methionine = 1,2-di-(9Z,12Z,15Z-octadecatrienoyl)-sn-glycero-3-phosphocholine + S-adenosyl-L-homocysteine + H(+) [RHEA:70759]
  1,2-di-(9Z,12Z-octadecadienoyl)-sn-glycero-3-phospho-N-methylethanolamine + S-adenosyl-L-methionine = 1,2-di-(9Z,12Z-octadecadienoyl)-sn-glycero-3-phospho-N,N-dimethylethanolamine + S-adenosyl-L-homocysteine + H(+) [RHEA:70743]
  1,2-di-(9Z,12Z,15Z-octadecatrienoyl)-sn-glycero-3-phospho-N-methylethanolamine + S-adenosyl-L-methionine = 1,2-di-(9Z,12Z,15Z-octadecatrienoyl)-sn-glycero-3-phospho-N,N-dimethylethanolamine + S-adenosyl-L-homocysteine + H(+) [RHEA:70755]
  1,2-di-(9Z-octadecenoyl)-sn-glycero-3-phospho-N-methylethanolamine + S-adenosyl-L-methionine = 1,2-di-(9Z-octadecenoyl)-sn-glycero-3-phospho-N,N-dimethylethanolamine + S-adenosyl-L-homocysteine + H(+) [RHEA:46112]
  1-hexadecanoyl-2-(4Z,7Z,10Z,13Z,16Z,19Z-docosahexaenoyl)-sn-glycero-3-phospho-N-methylethanolamine + S-adenosyl-L-methionine = 1-hexadecanoyl-2-(4Z,7Z,10Z,13Z,16Z,19Z-docosahexaenoyl)-sn-glycero-3-phospho-N,N-dimethylethanolamine + S-adenosyl-L-homocysteine + H(+) [RHEA:70767]
  1-hexadecanoyl-2-(4Z,7Z,10Z,13Z,16Z,19Z-docosahexaenoyl)-sn-glycero-3-phosphoethanolamine + S-adenosyl-L-methionine = 1-hexadecanoyl-2-(4Z,7Z,10Z,13Z,16Z,19Z-docosahexaenoyl)-sn-glycero-3-phospho-N-methylethanolamine + S-adenosyl-L-homocysteine + H(+) [RHEA:70763]
  1,2-di-(9Z-octadecenoyl)-sn-glycero-3-phosphoethanolamine + S-adenosyl-L-methionine = 1,2-di-(9Z-octadecenoyl)-sn-glycero-3-phospho-N-methylethanolamine + S-adenosyl-L-homocysteine + H(+) [RHEA:70619]
  1,2-di-(9Z,12Z-octadecadienoyl)-sn-glycero-3-phospho-N,N-dimethylethanolamine + S-adenosyl-L-methionine = 1,2-di-(9Z,12Z-octadecadienoyl)-sn-glycero-3-phosphocholine + S-adenosyl-L-homocysteine + H(+) [RHEA:70747]
  1,2-di-(9Z,12Z-octadecadienoyl)-sn-glycero-3-phosphoethanolamine + S-adenosyl-L-methionine = 1,2-di-(9Z,12Z-octadecadienoyl)-sn-glycero-3-phospho-N-methylethanolamine + S-adenosyl-L-homocysteine + H(+) [RHEA:70739]

Pathway: phosphatidylcholine biosynthesis (phospholipid metabolism) in Ptilorrhoa leucosticta.
